EMBL GEMs Ekhidna lutea DSM 19307: Transport, Outer Membrane
Organism: Ekhidna lutea DSM 19307
9 reactions and 2 genes.
The model file names no subsystems; reactions are grouped by the subsystem or pathway that their identifiers have in BiGG, VMH, KEGG or MetaCyc, so a group may be only a fragment of its pathway.

- 3-Methylbutanoic acid [extracellular space] <=> 3-Methylbutanoic acid [periplasm]. 3-methylbutanoic acid transport via diffusion (extracellular to periplasm), encoded by WP_089355110.1 or WP_089355648.1.
- Arsenate [extracellular space] <=> Arsenate [periplasm]. Arsenate transporter (extracellular to periplasm), encoded by WP_089355110.1 or WP_089355648.1.
- Catechol [extracellular space] <=> Catechol [periplasm]. Catechol transport via diffusion  extracellular to periplasm, no gene assigned.
- Fe-enterobactin [extracellular space] + H+ [periplasm] => H+ [cytosol] + Fe-enterobactin [periplasm]. Fe-enterobactin transport via ton system (extracellular), no gene assigned.
- Guanine [extracellular space] <=> Guanine [periplasm]. Guanine transport via diffusion (extracellular to periplasm), encoded by WP_089355110.1 or WP_089355648.1.
- Isobutyrate [extracellular space] <=> Isobutyrate [periplasm]. Isobutyrate transport via diffusion (extracellular to periplasm), encoded by WP_089355110.1 or WP_089355648.1.
- Oxalate [extracellular space] <=> Oxalate [periplasm]. Oxalate:Formate antiporter (extracellular to periplasm), encoded by WP_089355110.1 or WP_089355648.1.
- H+ [periplasm] + Salmochelin-S4-Fe-III [extracellular space] => H+ [cytosol] + Salmochelin-S4-Fe-III [periplasm]. Salmochelin S4 Fe III transport via ton system extracellular, no gene assigned.
- Toluene [extracellular space] <=> Toluene [periplasm]. Toluene  outer membrane porin transport, encoded by WP_089355110.1 or WP_089355648.1.

Genes: WP_089355110.1, WP_089355648.1